KBase model GCF_000828855.1: Nitrogen metabolism
Organism: Metamycoplasma canadense
4 reactions.
The model file names no subsystems; reactions are grouped by the subsystem or pathway that their identifiers have in BiGG, VMH, KEGG or MetaCyc, so a group may be only a fragment of its pathway.

- H2O + NAD + Nitrous oxide → NADH + H+ + 2 NO in the cytosol. nitrous-oxide:NAD+ oxidoreductase (EC 1.7.1.14), no gene assigned. KEGG R02492.
- H2O + Cytochrome c3+ + NO → 2 H+ + Nitrite + Cytochrome c2+ in the cytosol. nitric-oxide:ferricytochrome-c oxidoreductase (EC 1.7.2.1), no gene assigned. KEGG R00783.
- 8 H+ + Nitrite + 6 Reducedferredoxin → 2 H2O + NH3 + 6 Oxidizedferredoxin in the cytosol. Ammonia:ferredoxin oxidoreductase (EC 1.7.7.1), no gene assigned. KEGG R00790.
- 16 ADP + 16 Phosphate + 2 NH3 + 6 H+ + 8 Oxidizedferredoxin + H2 → 16 H2O + 16 ATP + N2 + 8 Reducedferredoxin in the cytosol. reduced ferredoxin:dinitrogen oxidoreductase (ATP-hydrolysing) (EC 1.18.6.1), no gene assigned. KEGG R05185.